Acetyl-CoA biosynthesis in Pseudomonas batumici

Class: Metabolic intermediate biosynthesis. Proteins placed by automatic annotation (unreviewed entries).

Sub-pathway: acetyl-CoA from acetate
Step 2 of 2: phosphate acetyltransferase (EC 2.3.1.8). Genes: UCMB321_0982 (A0A0C2EGQ5)
  acetyl-CoA + phosphate = acetyl phosphate + CoA [RHEA:19521]
